# Butanoate metabolism - Cronobacter turicensis
KEGG pathway ctu00650
Organism: Cronobacter turicensis (Prokaryotes > Bacteria > Enterobacteria > Cronobacter)
The steps and any description are KEGG's general ones. This genome's genes are matched to them by orthology.
Class: Metabolism > Carbohydrate metabolism

[GABA (gamma-Aminobutyrate) shunt (module M00027, partly present)]
1) L-Glutamate => 4-Aminobutanoate. Reaction R00261. No gene is listed for this step.
2) 4-Aminobutanoate <=> Succinate semialdehyde. 4-Aminobutanoate + 2-Oxoglutarate <=> Succinate semialdehyde + L-Glutamate (R01648, EC 2.6.1.19). Catalysed by 4-aminobutyrate aminotransferase: puuE (CTU_39680); 4-aminobutyrate aminotransferase / (S)-3-amino-2-methylpropionate transaminase / 5-aminovalerate transaminase: gabT (CTU_27120).
3) Succinate semialdehyde => Succinate. Succinate semialdehyde + NAD+ + H2O <=> Succinate + NADH + H+ (R00713, EC 1.2.1.16, 1.2.1.24). Catalysed by succinate-semialdehyde dehydrogenase / glutarate-semialdehyde dehydrogenase: gabD (CTU_03500); succinate-semialdehyde dehydrogenase: yneI (CTU_21660). Alternatively: Succinate semialdehyde + NADP+ + H2O <=> Succinate + NADPH + H+ (R00714, EC 1.2.1.16, 1.2.1.79). Catalysed by succinate-semialdehyde dehydrogenase / glutarate-semialdehyde dehydrogenase: gabD; succinate-semialdehyde dehydrogenase: yneI.

[Further reactions]
Acetyl-CoA <=> Acetoacetyl-CoA. 2 Acetyl-CoA <=> CoA + Acetoacetyl-CoA (R00238, EC 2.3.1.9). Catalysed by acetyl-CoA C-acetyltransferase: yqeF (CTU_34080).
Succinate <=> Fumarate. Quinone + Succinate <=> Hydroquinone + Fumarate (R02164, EC 1.3.5.1). Catalysed by succinate dehydrogenase flavoprotein subunit: sdhA (CTU_13300); succinate dehydrogenase iron-sulfur subunit: sdhB (CTU_13310); succinate dehydrogenase cytochrome b subunit: sdhC (CTU_13280); succinate dehydrogenase membrane anchor subunit: sdhD (CTU_13290); succinate dehydrogenase flavoprotein subunit: frdA (CTU_37010); succinate dehydrogenase iron-sulfur subunit: frdB (CTU_37020); succinate dehydrogenase subunit C: frdC (CTU_37030); succinate dehydrogenase subunit D: frdD (CTU_37040).
Pyruvate => Acetyl-CoA. Acetyl-CoA + Formate <=> CoA + Pyruvate (R00212, EC 2.3.1.54). Catalysed by formate C-acetyltransferase: pflB (CTU_15080).
Pyruvate => (S)-2-Acetolactate. (S)-2-Acetolactate + CO2 <=> 2 Pyruvate (R00226, EC 2.2.1.6). Catalysed by acetolactate synthase I/II/III large subunit: ilvG (CTU_02070), ilvI (CTU_07110), budB (CTU_29870); acetolactate synthase I/III small subunit: ilvH (CTU_07120); acetolactate synthase II small subunit: ilvM (CTU_02080).
(S)-2-Acetolactate => (R)-Acetoin. (S)-2-Acetolactate <=> (R)-Acetoin + CO2 (R02948, EC 4.1.1.5). Catalysed by acetolactate decarboxylase: budA (CTU_29880).
(R)-Acetoin <=> (R,R)-Butane-2,3-diol. (R,R)-Butane-2,3-diol + NAD+ <=> (R)-Acetoin + NADH + H+ (R02946, EC 1.1.1.4). Catalysed by meso-butanediol dehydrogenase / (S,S)-butanediol dehydrogenase / diacetyl reductase: budC (CTU_29850).
Diacetyl => (R)-Acetoin. (R)-Acetoin + NAD+ <=> Diacetyl + NADH + H+ (R02855, EC 1.1.1.303). Catalysed by meso-butanediol dehydrogenase / (S,S)-butanediol dehydrogenase / diacetyl reductase: budC.
Diacetyl => (S)-Acetoin. Diacetyl + NADH + H+ <=> (S)-Acetoin + NAD+ (R09078, EC 1.1.1.304). Catalysed by meso-butanediol dehydrogenase / (S,S)-butanediol dehydrogenase / diacetyl reductase: budC; meso-butanediol dehydrogenase / (S,S)-butanediol dehydrogenase / diacetyl reductase: CTU_21210.
(S)-Acetoin <=> (S,S)-Butane-2,3-diol. (S,S)-Butane-2,3-diol + NAD+ <=> (S)-Acetoin + NADH + H+ (R03707, EC 1.1.1.76). Catalysed by meso-butanediol dehydrogenase / (S,S)-butanediol dehydrogenase / diacetyl reductase: budC; meso-butanediol dehydrogenase / (S,S)-butanediol dehydrogenase / diacetyl reductase: CTU_21210.
Pyruvate => Acetyl-CoA. 2 Reduced ferredoxin + Acetyl-CoA + CO2 + 2 H+ <=> 2 Oxidized ferredoxin + Pyruvate + CoA (R01196, EC 1.2.7.1). Catalysed by pyruvate-ferredoxin/flavodoxin oxidoreductase: ydbK (CTU_22730).
Butanal => Butanoyl-CoA. Butanal + CoA + NAD+ <=> Butanoyl-CoA + NADH + H+ (R01172, EC 1.2.1.10). Catalysed by acetaldehyde dehydrogenase / alcohol dehydrogenase: adhE (CTU_23840).
Crotonoyl-CoA <=> (S)-3-Hydroxybutanoyl-CoA. (S)-3-Hydroxybutanoyl-CoA <=> Crotonoyl-CoA + H2O (R03026, EC 4.2.1.17). Catalysed by 3-hydroxyacyl-CoA dehydrogenase / enoyl-CoA hydratase / 3-hydroxybutyryl-CoA epimerase: fadJ (CTU_29620); 3-hydroxyacyl-CoA dehydrogenase / enoyl-CoA hydratase / 3-hydroxybutyryl-CoA epimerase / enoyl-CoA isomerase: fadB (CTU_02770).
(S)-3-Hydroxybutanoyl-CoA <=> Acetoacetyl-CoA. (S)-3-Hydroxybutanoyl-CoA + NAD+ <=> Acetoacetyl-CoA + NADH + H+ (R01975, EC 1.1.1.35). Catalysed by 3-hydroxyacyl-CoA dehydrogenase / enoyl-CoA hydratase / 3-hydroxybutyryl-CoA epimerase: fadJ; 3-hydroxyacyl-CoA dehydrogenase / enoyl-CoA hydratase / 3-hydroxybutyryl-CoA epimerase / enoyl-CoA isomerase: fadB.
(S)-3-Hydroxybutanoyl-CoA <=> (R)-3-Hydroxybutanoyl-CoA (R03276, EC 5.1.2.3). Catalysed by 3-hydroxyacyl-CoA dehydrogenase / enoyl-CoA hydratase / 3-hydroxybutyryl-CoA epimerase: fadJ; 3-hydroxyacyl-CoA dehydrogenase / enoyl-CoA hydratase / 3-hydroxybutyryl-CoA epimerase / enoyl-CoA isomerase: fadB.
4-Hydroxybutanoic acid <=> Succinate semialdehyde. 4-Hydroxybutanoic acid + NAD+ <=> Succinate semialdehyde + NADH + H+ (R01644, EC 1.1.1.61). Catalysed by 4-hydroxybutyrate dehydrogenase / sulfolactaldehyde 3-reductase: yihU (CTU_41740).
meso-2,3-Butanediol <=> (R)-Acetoin. meso-2,3-Butanediol + NAD+ <=> (R)-Acetoin + NADH + H+ (R10505, EC 1.1.1.-). Catalysed by meso-butanediol dehydrogenase / (S,S)-butanediol dehydrogenase / diacetyl reductase: budC; meso-butanediol dehydrogenase / (S,S)-butanediol dehydrogenase / diacetyl reductase: CTU_21210.
